Novobiocin biosynthesis - Pseudomonas cichorii
KEGG pathway pci00401
Organism: Pseudomonas cichorii (Prokaryotes > Bacteria > other Gammaproteobacteria > Pseudomonas)
Derived from the reference map by orthology, which does not show that the pathway is active here.
Only part of this genome's gene assignments is listed here.
Class: Metabolism > Biosynthesis of other secondary metabolites

Reactions
* L-Tyrosine <=> 3-(4-Hydroxyphenyl)pyruvate. L-Tyrosine + 2-Oxoglutarate <=> 3-(4-Hydroxyphenyl)pyruvate + L-Glutamate (R00734, EC 2.6.1.1, 2.6.1.57, 2.6.1.9). Catalysed by aspartate aminotransferase: PCH70_24260, PCH70_28300; histidinol-phosphate aminotransferase: PCH70_41700, PCH70_42630; aromatic-amino-acid transaminase: PCH70_31090, PCH70_49860.
* Prephenate => 3-(4-Hydroxyphenyl)pyruvate. Prephenate + NAD+ <=> 3-(4-Hydroxyphenyl)pyruvate + CO2 + NADH + H+ (R01728, EC 1.3.1.12). Catalysed by cyclohexadieny/prephenate dehydrogenase / 3-phosphoshikimate 1-carboxyvinyltransferase: PCH70_37540.
